EMBL GEMs Devosia enhydra ATCC 23634: Aromatic Compounds Degradation, B Ketoadipate pathway
Organism: Devosia enhydra ATCC 23634
13 reactions and 11 genes.
The model file names no subsystems; reactions are grouped by the subsystem or pathway that their identifiers have in BiGG, VMH, KEGG or MetaCyc, so a group may be only a fragment of its pathway.

reaction | equation | compartment | EC | gene rule | PMID
4CMCOAS: 4-Coumarate:Coa Ligase (AMP-Forming) | ATP + CoA + Trans 4 Hydroxycinnamate -> AMP + Diphosphate + P coumaroyl CoA C30H38N7O18P3S1 | cytosol | 6.2.1.12 | WP_072341356.1 | -
COCOAHA: Enoyl CoA hydratasealdolase | H2O + P coumaroyl CoA C30H38N7O18P3S1 -> Acetyl-CoA + 4-Hydroxybenzaldehyde | cytosol | - | - | -
4HBHYOX: 4 hydroxybenzoate NADPHoxygen oxidoreductase  3 hydroxylating | 4-Hydroxybenzoate + H+ + NADPH + O2 -> H2O + NADP+ + 3,4-Dihydroxybenzoate | cytosol | 1.14.13.33 | WP_072344603.1 | -
PCADYOX: Protocatechuate 3 4 dioxygenase | O2 + 3,4-Dihydroxybenzoate -> 2 H+ + Cis,cis-Butadiene-1,2,4-tricarboxylate | cytosol | 1.13.11.3 | WP_072342659.1 and WP_072342661.1 | -
MUCCY_kt: MUCCY kt | H+ + Cis,cis-Butadiene-1,2,4-tricarboxylate -> 4-Carboxymuconolactone | cytosol | 5.5.1.2 | WP_072342657.1 | -
4CMLCL_kt: 4CMLCL kt | H+ + 4-Carboxymuconolactone -> CO2 + 5-Oxo-4,5-dihydrofuran-2-acetate | cytosol | 4.1.1.44 | WP_072342664.1 | -
OXOAEL: 3-oxoadipate enol-lactone hydrolase | H2O + 5-Oxo-4,5-dihydrofuran-2-acetate -> H+ + 3-Oxoadipate | cytosol | 3.1.1.24 | WP_072342666.1 or WP_084603290.1 | -
3OADPCOAT: 3-oxoadipate CoA-transferase | Succinyl-CoA + 3-Oxoadipate -> 3-Oxoadipyl-CoA + Succinate | cytosol | 2.8.3.6 | - | -
DHSKDH: Dehydroshikimate dehydratase | 3-Dehydroshikimate -> H2O + 3,4-Dihydroxybenzoate | cytosol | 4.2.1.118 | WP_072342592.1 | -
FERULCOAS: Feruloyl coenzyme A synthetase  AMP forming | ATP + CoA + Ferulate -> AMP + Diphosphate + Feruloyl-CoA | cytosol | 6.2.1.34 | WP_072341356.1 | -
FCOAHA: Enoyl coa hydratasealdolase | H2O + Feruloyl-CoA -> Acetyl-CoA + Vanillin | cytosol | 4.1.2.41 | - | -
VNDH: VanillinNAD oxidoreductase | H2O + NAD+ + Vanillin -> 2 H+ + NADH + Vanillate | cytosol | 1.2.1.67 | - | -
VNTDM: Vanillateoxygen oxidoreductase  demethylating | H+ + NADH + O2 + Vanillate -> Formaldehyde + H2O + NAD+ + 3,4-Dihydroxybenzoate | cytosol | 1.14.13.82 | WP_072346786.1 and WP_072346790.1 | -

Genes: WP_072341356.1, WP_072342664.1, WP_072344603.1, WP_072342592.1, WP_072342657.1, WP_072342666.1, WP_084603290.1, WP_072342659.1, WP_072342661.1, WP_072346786.1, WP_072346790.1